Cell wall organisation > cutin and suberin > biosynthesis regulation > transcription factor (SHN)
Lonicera japonica, MapMan bin assignment (PLAZA 5.0)

Identifier: 21.9.3.1
Parent bin: Cell wall organisation > cutin and suberin > biosynthesis regulation

Genes assigned to this bin (1):
- Lj7A722T44
